beta-Lactam resistance - Paraburkholderia caffeinilytica
KEGG pathway pcaf01501
Organism: Paraburkholderia caffeinilytica (Prokaryotes > Bacteria > Betaproteobacteria > Paraburkholderia)
Genes are placed on KEGG's reference pathway by orthology. The organism may not use every step.
Class: Human Diseases > Drug resistance: antimicrobial

The beta-lactam antibiotics are the most widely used group of antibiotics, which exert their effect by interfering with the structural crosslinking of peptidoglycans in bacterial cell walls. Over the past decades, a rapid increase in the number of beta-lactam-resistant clinical isolates is observed. Bacterial resistance to beta-lactam antibiotics can be achieved by any of the following strategies: producing inactivating enzymes called beta-lactamases, altering the beta-lactam targets of penicillin-binding proteins (PBPs), reducing transport of beta-lactams into the periplasmic space via changes in porins, and using the mechanisms for exclusion of beta-lactams by way of efflux pumps. Resistance may result from intrinsic properties of organisms, through gene mutations, and through plasmid- and transposon-specified genes.

Interactions and regulation (reference wiring, genes placed by orthology)
* UDPMurNAc(oyl-L-Ala-D-gamma-Glu-L-Lys-D-Ala-D-Ala) inhibits DSC91_000406 [ampR].
* DSC91_001492 [ompU] activates beta-Lactam antibiotics.
* beta-Lactam antibiotics inhibits DSC91_003518 [mrcA]/DSC91_005021 [mrcA], DSC91_002028 [ftsI]/DSC91_004895 [ftsI] and the complex of DSC91_000768 [acrB] group (DSC91_000768 [acrB], DSC91_001297 [acrB], DSC91_001411 [acrB], DSC91_001904 [acrB], DSC91_001923 [acrB], DSC91_002992 [acrB], DSC91_003412 [acrB], DSC91_003734 [acrB], DSC91_004670 [acrB], DSC91_007554 [acrB]) + DSC91_000769 [acrA] group (DSC91_000769 [acrA], DSC91_001410 [acrA], DSC91_001922 [acrA], DSC91_003411 [acrA], DSC91_004671 [acrA]) + DSC91_000367 [oprM] group (DSC91_000367 [oprM], DSC91_001298 [oprM], DSC91_001409 [oprM], DSC91_002991 [oprM], DSC91_003453 [oprM], DSC91_003856 [oprM], DSC91_005348 [oprM], DSC91_006776 [oprM]).
* beta-Lactam antibiotics indirectly activates DSC91_005494 [ampG] and DSC91_000641 [oppA] group (DSC91_000641 [oppA], DSC91_000640 [oppB], DSC91_000639 [oppC], DSC91_000638 [oppD], DSC91_000637 [oppF]).
* DSC91_000641 [oppA] group indirectly activates DSC91_004286 [nagZ].
* DSC91_005494 [ampG] indirectly activates DSC91_004286 [nagZ].
* DSC91_004286 [nagZ] indirectly inhibits DSC91_000406 [ampR].
* DSC91_000407 [penP] inhibits beta-Lactam antibiotics.

Genes
* DSC91_001492: porin [K08720]
* DSC91_005494: MFS transporter [K08218]
* DSC91_004286: beta-hexosaminidase [K01207; EC 3.2.1.52]
* DSC91_000406: LysR family transcriptional regulator [K17850]
* DSC91_000641: peptide ABC transporter substrate-binding protein [K15580]
* DSC91_000640: oligopeptide transporter permease [K15581]
* DSC91_000639: peptide ABC transporter permease [K15582]
* DSC91_000638: oligopeptide transporter ATP-binding component [K15583]
* DSC91_000637: peptide ABC transporter ATP-binding protein [K10823]
* DSC91_000407: beta-lactamase [K17836; EC 3.5.2.6]
* DSC91_000769: RND transporter [K03585]
* DSC91_001410: RND transporter MFP subunit [K03585]
* DSC91_001922: RND transporter MFP subunit [K03585]
* DSC91_003411: RND transporter [K03585]
* DSC91_004671: hemolysin D [K03585]
* DSC91_000768: acriflavine resistance protein B [K18138]
* DSC91_001297: multidrug efflux RND transporter permease subunit [K18138]
* DSC91_001411: RND transporter [K18138]
* DSC91_001904: transporter [K18138]
* DSC91_001923: RND transporter [K18138]
* DSC91_002992: multidrug transporter [K18138]
* DSC91_003412: transporter [K18138]
* DSC91_003734: hypothetical protein [K18138]
* DSC91_004670: multidrug efflux RND transporter permease subunit [K18138]
* DSC91_007554: ACR/RND family transmembrane transporter [K18138]
* DSC91_000367: efflux transporter, outer membrane factor (OMF) lipo, NodT family protein [K18139]
* DSC91_001298: RND transporter [K18139]
* DSC91_001409: efflux transporter, outer membrane factor lipoprotein, NodT family [K18139]
* DSC91_002991: multidrug transporter [K18139]
* DSC91_003453: MarR family transcriptional regulator [K18139]
* DSC91_003856: multidrug transporter [K18139]
* DSC91_005348: RND transporter [K18139]
* DSC91_006776: MarR family transcriptional regulator [K18139]
* DSC91_003518: penicillin-binding protein [K05366; EC 2.4.99.28, 3.4.16.4]
* DSC91_005021: penicillin-binding protein 1A [K05366; EC 2.4.99.28, 3.4.16.4]
* DSC91_002028: cell division protein [K03587; EC 3.4.16.4]
* DSC91_004895: cell division protein [K03587; EC 3.4.16.4]
